LOC107765238 targets (part 3 of 7)
Nicotiana tabacum, PlantRegMap

Genes with the motif in their promoter, continued:
LOC107780989, LOC107780993, LOC107781010, LOC107781023, LOC107781028, LOC107781034, LOC107781036, LOC107781039, LOC107781040, LOC107781044, LOC107781045, LOC107781049, LOC107781063, LOC107781070, LOC107781073, LOC107781074, LOC107781077, LOC107781083, LOC107781086, LOC107781093, LOC107781096, LOC107781099, LOC107781103, LOC107781104, LOC107781109,
LOC107781118, LOC107781120, LOC107781123, LOC107781129, LOC107781135, LOC107781142, LOC107781160, LOC107781168, LOC107781180, LOC107781191, LOC107781194, LOC107781203, LOC107781207, LOC107781212, LOC107781220, LOC107781223, LOC107781230, LOC107781236, LOC107781243, LOC107781245, LOC107781249, LOC107781251, LOC107781254, LOC107781261, LOC107781266,
LOC107781268, LOC107781269, LOC107781273, LOC107781274, LOC107781275, LOC107781292, LOC107781293, LOC107781296, LOC107781305, LOC107781306, LOC107781311, LOC107781319, LOC107781321, LOC107781328, LOC107781329, LOC107781330, LOC107781332, LOC107781340, LOC107781342, LOC107781349, LOC107781351, LOC107781352, LOC107781357, LOC107781365, LOC107781368,
LOC107781370, LOC107781377, LOC107781378, LOC107781383, LOC107781385, LOC107781391, LOC107781405, LOC107781412, LOC107781428, LOC107781429, LOC107781430, LOC107781438, LOC107781440, LOC107781448, LOC107781457, LOC107781467, LOC107781470, LOC107781472, LOC107781490, LOC107781494, LOC107781496, LOC107781504, LOC107781506, LOC107781516, LOC107781518,
LOC107781527, LOC107781530, LOC107781536, LOC107781538, LOC107781547, LOC107781549, LOC107781553, LOC107781556, LOC107781561, LOC107781575, LOC107781576, LOC107781577, LOC107781582, LOC107781588, LOC107781595, LOC107781599, LOC107781602, LOC107781604, LOC107781616, LOC107781619, LOC107781624, LOC107781634, LOC107781636, LOC107781637, LOC107781651,
LOC107781653, LOC107781654, LOC107781664, LOC107781668, LOC107781676, LOC107781688, LOC107781693, LOC107781695, LOC107781700, LOC107781709, LOC107781713, LOC107781719, LOC107781723, LOC107781734, LOC107781735, LOC107781736, LOC107781744, LOC107781746, LOC107781750, LOC107781762, LOC107781764, LOC107781773, LOC107781780, LOC107781785, LOC107781793,
LOC107781795, LOC107781799, LOC107781801, LOC107781803, LOC107781804, LOC107781806, LOC107781807, LOC107781832, LOC107781837, LOC107781840, LOC107781843, LOC107781844, LOC107781856, LOC107781858, LOC107781862, LOC107781870, LOC107781873, LOC107781882, LOC107781883, LOC107781886, LOC107781893, LOC107781894, LOC107781895, LOC107781896, LOC107781898,
LOC107781904, LOC107781907, LOC107781919, LOC107781928, LOC107781935, LOC107781942, LOC107781949, LOC107781950, LOC107781955, LOC107781956, LOC107781967, LOC107781970, LOC107781980, LOC107781984, LOC107781989, LOC107781993, LOC107781998, LOC107782003, LOC107782005, LOC107782006, LOC107782019, LOC107782022, LOC107782024, LOC107782027, LOC107782029,
LOC107782033, LOC107782043, LOC107782044, LOC107782055, LOC107782057, LOC107782065, LOC107782066, LOC107782069, LOC107782076, LOC107782078, LOC107782083, LOC107782093, LOC107782101, LOC107782106, LOC107782117, LOC107782119, LOC107782120, LOC107782138, LOC107782154, LOC107782157, LOC107782162, LOC107782164, LOC107782174, LOC107782183, LOC107782186,
LOC107782195, LOC107782197, LOC107782206, LOC107782211, LOC107782217, LOC107782219, LOC107782222, LOC107782246, LOC107782247, LOC107782248, LOC107782249, LOC107782250, LOC107782252, LOC107782253, LOC107782256, LOC107782260, LOC107782262, LOC107782269, LOC107782270, LOC107782272, LOC107782282, LOC107782283, LOC107782293, LOC107782302, LOC107782310,
LOC107782311, LOC107782313, LOC107782320, LOC107782329, LOC107782335, LOC107782343, LOC107782344, LOC107782347, LOC107782348, LOC107782360, LOC107782365, LOC107782375, LOC107782378, LOC107782380, LOC107782384, LOC107782390, LOC107782392, LOC107782394, LOC107782395, LOC107782399, LOC107782402, LOC107782409, LOC107782413, LOC107782417, LOC107782419,
LOC107782422, LOC107782423, LOC107782426, LOC107782436, LOC107782442, LOC107782443, LOC107782445, LOC107782447, LOC107782449, LOC107782460, LOC107782468, LOC107782479, LOC107782480, LOC107782481, LOC107782483, LOC107782486, LOC107782489, LOC107782494, LOC107782499, LOC107782508, LOC107782520, LOC107782526, LOC107782533, LOC107782558, LOC107782559,
LOC107782562, LOC107782567, LOC107782568, LOC107782571, LOC107782572, LOC107782577, LOC107782585, LOC107782587, LOC107782588, LOC107782598, LOC107782603, LOC107782607, LOC107782611, LOC107782615, LOC107782620, LOC107782628, LOC107782646, LOC107782650, LOC107782657, LOC107782663, LOC107782667, LOC107782668, LOC107782669, LOC107782674, LOC107782675,
LOC107782676, LOC107782682, LOC107782692, LOC107782693, LOC107782697, LOC107782698, LOC107782724, LOC107782725, LOC107782727, LOC107782743, LOC107782747, LOC107782751, LOC107782754, LOC107782760, LOC107782761, LOC107782763, LOC107782775, LOC107782789, LOC107782794, LOC107782801, LOC107782821, LOC107782824, LOC107782825, LOC107782826, LOC107782831,
LOC107782836, LOC107782839, LOC107782840, LOC107782843, LOC107782846, LOC107782849, LOC107782852, LOC107782853, LOC107782860, LOC107782878, LOC107782879, LOC107782930, LOC107782934, LOC107782942, LOC107782951, LOC107782961, LOC107782970, LOC107782971, LOC107782977, LOC107782980, LOC107782987, LOC107782989, LOC107782998, LOC107782999, LOC107783001,
LOC107783010, LOC107783016, LOC107783019, LOC107783021, LOC107783022, LOC107783035, LOC107783042, LOC107783064, LOC107783069, LOC107783081, LOC107783094, LOC107783103, LOC107783107, LOC107783108, LOC107783110, LOC107783111, LOC107783120, LOC107783131, LOC107783134, LOC107783152, LOC107783156, LOC107783157, LOC107783158, LOC107783171, LOC107783180,
LOC107783185, LOC107783190, LOC107783198, LOC107783199, LOC107783200, LOC107783220, LOC107783222, LOC107783228, LOC107783237, LOC107783254, LOC107783260, LOC107783266, LOC107783268, LOC107783269, LOC107783271, LOC107783272, LOC107783274, LOC107783275, LOC107783292, LOC107783297, LOC107783310, LOC107783320, LOC107783326, LOC107783332, LOC107783341,
LOC107783347, LOC107783351, LOC107783357, LOC107783369, LOC107783370, LOC107783371, LOC107783389, LOC107783391, LOC107783392, LOC107783398, LOC107783400, LOC107783403, LOC107783414, LOC107783420, LOC107783421, LOC107783422, LOC107783425, LOC107783430, LOC107783444, LOC107783454, LOC107783463, LOC107783477, LOC107783486, LOC107783497, LOC107783502,
LOC107783504, LOC107783506, LOC107783524, LOC107783525, LOC107783526, LOC107783533, LOC107783534, LOC107783541, LOC107783542, LOC107783551, LOC107783552, LOC107783554, LOC107783558, LOC107783566, LOC107783578, LOC107783583, LOC107783593, LOC107783599, LOC107783602, LOC107783614, LOC107783617, LOC107783618, LOC107783621, LOC107783624, LOC107783630,
LOC107783634, LOC107783638, LOC107783643, LOC107783644, LOC107783647, LOC107783650, LOC107783653, LOC107783658, LOC107783667, LOC107783673, LOC107783679, LOC107783681, LOC107783683, LOC107783694, LOC107783701, LOC107783706, LOC107783711, LOC107783723, LOC107783732, LOC107783740, LOC107783757, LOC107783759, LOC107783766, LOC107783767, LOC107783768,
LOC107783769, LOC107783770, LOC107783780, LOC107783781, LOC107783786, LOC107783795, LOC107783798, LOC107783801, LOC107783811, LOC107783817, LOC107783821, LOC107783823, LOC107783824, LOC107783831, LOC107783853, LOC107783854, LOC107783862, LOC107783863, LOC107783873, LOC107783880, LOC107783882, LOC107783895, LOC107783908, LOC107783910, LOC107783931,
LOC107783942, LOC107783945, LOC107783951, LOC107783957, LOC107783966, LOC107783980, LOC107783987, LOC107783991, LOC107783999, LOC107784006, LOC107784016, LOC107784017, LOC107784018, LOC107784025, LOC107784036, LOC107784057, LOC107784061, LOC107784076, LOC107784080, LOC107784081, LOC107784082, LOC107784099, LOC107784109, LOC107784126, LOC107784130,
LOC107784131, LOC107784138, LOC107784143, LOC107784149, LOC107784159, LOC107784162, LOC107784163, LOC107784164, LOC107784169, LOC107784173, LOC107784175, LOC107784176, LOC107784179, LOC107784191, LOC107784197, LOC107784200, LOC107784203, LOC107784211, LOC107784213, LOC107784215, LOC107784216, LOC107784220, LOC107784221, LOC107784236, LOC107784237,
LOC107784238, LOC107784240, LOC107784244, LOC107784245, LOC107784266, LOC107784272, LOC107784283, LOC107784284, LOC107784289, LOC107784291, LOC107784292, LOC107784300, LOC107784310, LOC107784312, LOC107784313, LOC107784320, LOC107784340, LOC107784347, LOC107784352, LOC107784360, LOC107784362, LOC107784363, LOC107784365, LOC107784366, LOC107784372,
LOC107784373, LOC107784396, LOC107784398, LOC107784401, LOC107784411, LOC107784412, LOC107784414, LOC107784415, LOC107784419, LOC107784420, LOC107784422, LOC107784435, LOC107784438, LOC107784448, LOC107784458, LOC107784461, LOC107784471, LOC107784472, LOC107784480, LOC107784486, LOC107784489, LOC107784492, LOC107784496, LOC107784497, LOC107784516,
LOC107784517, LOC107784519, LOC107784523, LOC107784524, LOC107784525, LOC107784527, LOC107784531, LOC107784538, LOC107784539, LOC107784541, LOC107784543, LOC107784549, LOC107784553, LOC107784555, LOC107784560, LOC107784563, LOC107784572, LOC107784574, LOC107784576, LOC107784577, LOC107784585, LOC107784588, LOC107784589, LOC107784592, LOC107784593,
LOC107784603, LOC107784605, LOC107784610, LOC107784618, LOC107784621, LOC107784623, LOC107784632, LOC107784633, LOC107784640, LOC107784641, LOC107784644, LOC107784659, LOC107784662, LOC107784678, LOC107784679, LOC107784684, LOC107784687, LOC107784690, LOC107784704, LOC107784705, LOC107784713, LOC107784714, LOC107784715, LOC107784721, LOC107784727,
LOC107784730, LOC107784731, LOC107784733, LOC107784742, LOC107784751, LOC107784753, LOC107784756, LOC107784770, LOC107784776, LOC107784781, LOC107784791, LOC107784792, LOC107784793, LOC107784802, LOC107784808, LOC107784816, LOC107784818, LOC107784823, LOC107784827, LOC107784832, LOC107784837, LOC107784838, LOC107784842, LOC107784843, LOC107784851,
LOC107784862, LOC107784864, LOC107784866, LOC107784867, LOC107784868, LOC107784869, LOC107784873, LOC107784876, LOC107784881, LOC107784894, LOC107784896, LOC107784897, LOC107784907, LOC107784908, LOC107784910, LOC107784918, LOC107784931, LOC107784933, LOC107784939, LOC107784945, LOC107784946, LOC107784962, LOC107784964, LOC107784965, LOC107784968,
LOC107784988, LOC107784994, LOC107784995, LOC107785002, LOC107785006, LOC107785010, LOC107785018, LOC107785021, LOC107785022, LOC107785026, LOC107785031, LOC107785032, LOC107785038, LOC107785054, LOC107785058, LOC107785063, LOC107785076, LOC107785078, LOC107785082, LOC107785084, LOC107785091, LOC107785095, LOC107785097, LOC107785099, LOC107785106,
LOC107785107, LOC107785109, LOC107785114, LOC107785118, LOC107785125, LOC107785133, LOC107785138, LOC107785156, LOC107785159, LOC107785170, LOC107785171, LOC107785173, LOC107785179, LOC107785184, LOC107785186, LOC107785192, LOC107785200, LOC107785217, LOC107785219, LOC107785221, LOC107785224, LOC107785226, LOC107785231, LOC107785236, LOC107785237,
LOC107785241, LOC107785249, LOC107785250, LOC107785251, LOC107785252, LOC107785293, LOC107785296, LOC107785314, LOC107785316, LOC107785331, LOC107785333, LOC107785334, LOC107785337, LOC107785339, LOC107785343, LOC107785354, LOC107785356, LOC107785360, LOC107785361, LOC107785363, LOC107785364, LOC107785366, LOC107785370, LOC107785372, LOC107785376,
LOC107785388, LOC107785398, LOC107785406, LOC107785407, LOC107785408, LOC107785409, LOC107785426, LOC107785427, LOC107785428, LOC107785435, LOC107785436, LOC107785444, LOC107785445, LOC107785447, LOC107785459, LOC107785469, LOC107785472, LOC107785482, LOC107785486, LOC107785490, LOC107785491, LOC107785502, LOC107785511, LOC107785521, LOC107785524,
LOC107785531, LOC107785532, LOC107785537, LOC107785560, LOC107785572, LOC107785579, LOC107785581, LOC107785592, LOC107785596, LOC107785601, LOC107785607, LOC107785610, LOC107785612, LOC107785623, LOC107785633, LOC107785640, LOC107785642, LOC107785651, LOC107785653, LOC107785660, LOC107785661, LOC107785674, LOC107785686, LOC107785688, LOC107785693,
LOC107785700, LOC107785702, LOC107785709, LOC107785710, LOC107785714, LOC107785729, LOC107785740, LOC107785751, LOC107785770, LOC107785786, LOC107785787, LOC107785788, LOC107785799, LOC107785800, LOC107785806, LOC107785813, LOC107785816, LOC107785826, LOC107785829, LOC107785831, LOC107785833, LOC107785840, LOC107785841, LOC107785846, LOC107785854,
LOC107785866, LOC107785872, LOC107785883, LOC107785886, LOC107785888, LOC107785890, LOC107785902, LOC107785903, LOC107785907, LOC107785914, LOC107785916, LOC107785918, LOC107785924, LOC107785933, LOC107785952, LOC107785955, LOC107785963, LOC107785968, LOC107785969, LOC107785983, LOC107785986, LOC107785989, LOC107785991, LOC107785993, LOC107786011,
LOC107786019, LOC107786027, LOC107786030, LOC107786033, LOC107786036, LOC107786037, LOC107786046, LOC107786049, LOC107786082, LOC107786094, LOC107786096, LOC107786108, LOC107786120, LOC107786125, LOC107786127, LOC107786150, LOC107786155, LOC107786161, LOC107786165, LOC107786177, LOC107786180, LOC107786208, LOC107786218, LOC107786219, LOC107786234,
LOC107786236, LOC107786241, LOC107786242, LOC107786254, LOC107786266, LOC107786267, LOC107786272, LOC107786282, LOC107786289, LOC107786291, LOC107786298, LOC107786301, LOC107786304, LOC107786312, LOC107786313, LOC107786314, LOC107786315, LOC107786318, LOC107786331, LOC107786340, LOC107786342, LOC107786344, LOC107786345, LOC107786356, LOC107786360,
LOC107786361, LOC107786366, LOC107786402, LOC107786420, LOC107786426, LOC107786430, LOC107786437, LOC107786441, LOC107786442, LOC107786454, LOC107786456, LOC107786460, LOC107786478, LOC107786480, LOC107786483, LOC107786485, LOC107786487, LOC107786498, LOC107786500, LOC107786511, LOC107786514, LOC107786518, LOC107786525, LOC107786526, LOC107786539,
LOC107786546, LOC107786548, LOC107786556, LOC107786560, LOC107786561, LOC107786565, LOC107786571, LOC107786575, LOC107786581, LOC107786593, LOC107786601, LOC107786609, LOC107786617, LOC107786625, LOC107786629, LOC107786632, LOC107786636, LOC107786638, LOC107786641, LOC107786643, LOC107786657, LOC107786661, LOC107786663, LOC107786665, LOC107786666,
LOC107786677, LOC107786680, LOC107786681, LOC107786683, LOC107786684, LOC107786688, LOC107786689, LOC107786694, LOC107786708, LOC107786712, LOC107786721, LOC107786736, LOC107786743, LOC107786745, LOC107786746, LOC107786752, LOC107786760, LOC107786765, LOC107786766, LOC107786779, LOC107786791, LOC107786800, LOC107786806, LOC107786825, LOC107786826,
LOC107786839, LOC107786845, LOC107786852, LOC107786862, LOC107786864, LOC107786866, LOC107786869, LOC107786874, LOC107786885, LOC107786888, LOC107786894, LOC107786901, LOC107786908, LOC107786913, LOC107786917, LOC107786918, LOC107786921, LOC107786923, LOC107786934, LOC107786941, LOC107786946, LOC107786947, LOC107786948, LOC107786957, LOC107786966,
LOC107786977, LOC107786980, LOC107786990, LOC107786992, LOC107787003, LOC107787006, LOC107787013, LOC107787019, LOC107787020, LOC107787031, LOC107787032, LOC107787033, LOC107787035, LOC107787036, LOC107787047, LOC107787056, LOC107787060, LOC107787063, LOC107787071, LOC107787076, LOC107787082, LOC107787083, LOC107787093, LOC107787107, LOC107787109,
LOC107787110, LOC107787117, LOC107787119, LOC107787122, LOC107787124, LOC107787130, LOC107787131, LOC107787139, LOC107787143, LOC107787148, LOC107787151, LOC107787155, LOC107787157, LOC107787172, LOC107787178, LOC107787188, LOC107787193, LOC107787195, LOC107787197, LOC107787198, LOC107787207, LOC107787210, LOC107787212, LOC107787231, LOC107787240,
LOC107787241, LOC107787245, LOC107787248, LOC107787249, LOC107787260, LOC107787264, LOC107787266, LOC107787267, LOC107787268, LOC107787270, LOC107787273, LOC107787275, LOC107787288, LOC107787289, LOC107787301, LOC107787302, LOC107787314, LOC107787315, LOC107787323, LOC107787325, LOC107787327, LOC107787353, LOC107787354, LOC107787362, LOC107787373,
LOC107787392, LOC107787393, LOC107787395, LOC107787402, LOC107787411, LOC107787413, LOC107787415, LOC107787424, LOC107787429, LOC107787439, LOC107787442, LOC107787443, LOC107787444, LOC107787452, LOC107787455, LOC107787462, LOC107787463, LOC107787470, LOC107787472, LOC107787479, LOC107787487, LOC107787491, LOC107787492, LOC107787495, LOC107787496,
LOC107787512, LOC107787520, LOC107787523, LOC107787527, LOC107787528, LOC107787543, LOC107787548, LOC107787550, LOC107787552, LOC107787564, LOC107787565, LOC107787566, LOC107787576, LOC107787582, LOC107787592, LOC107787598, LOC107787601, LOC107787608, LOC107787611, LOC107787613, LOC107787617, LOC107787623, LOC107787625, LOC107787631, LOC107787633,
LOC107787647, LOC107787650, LOC107787655, LOC107787668, LOC107787673, LOC107787677, LOC107787678, LOC107787683, LOC107787685, LOC107787693, LOC107787714, LOC107787717, LOC107787724, LOC107787735, LOC107787736, LOC107787737, LOC107787743, LOC107787748, LOC107787766, LOC107787767, LOC107787778, LOC107787782, LOC107787784, LOC107787785, LOC107787789,
LOC107787797, LOC107787799, LOC107787809, LOC107787813, LOC107787822, LOC107787823, LOC107787827, LOC107787829, LOC107787838, LOC107787839, LOC107787845, LOC107787848, LOC107787851, LOC107787853, LOC107787857, LOC107787868, LOC107787878, LOC107787882, LOC107787883, LOC107787890, LOC107787893, LOC107787899, LOC107787905, LOC107787911, LOC107787916,
LOC107787917, LOC107787919, LOC107787925, LOC107787931, LOC107787941, LOC107787949, LOC107787960, LOC107787963, LOC107787964, LOC107787968, LOC107787969, LOC107787979, LOC107787982, LOC107787988, LOC107787991, LOC107787995, LOC107788002, LOC107788003, LOC107788012, LOC107788014, LOC107788041, LOC107788052, LOC107788060, LOC107788070, LOC107788074,
LOC107788088, LOC107788102, LOC107788103, LOC107788104, LOC107788114, LOC107788116, LOC107788123, LOC107788127, LOC107788129, LOC107788132, LOC107788136, LOC107788142, LOC107788149, LOC107788152, LOC107788155, LOC107788159, LOC107788161, LOC107788174, LOC107788178, LOC107788183, LOC107788193, LOC107788200, LOC107788201, LOC107788219, LOC107788221,
LOC107788222, LOC107788239, LOC107788243, LOC107788244, LOC107788252, LOC107788253, LOC107788272, LOC107788275, LOC107788279, LOC107788280, LOC107788285, LOC107788291, LOC107788294, LOC107788298, LOC107788303, LOC107788304, LOC107788305, LOC107788309, LOC107788313, LOC107788314, LOC107788318, LOC107788323, LOC107788325, LOC107788327, LOC107788328,
LOC107788331, LOC107788334, LOC107788336, LOC107788342, LOC107788349, LOC107788351, LOC107788354, LOC107788356, LOC107788363, LOC107788372, LOC107788385, LOC107788391, LOC107788399, LOC107788407, LOC107788417, LOC107788427, LOC107788436, LOC107788444, LOC107788457, LOC107788460, LOC107788461, LOC107788472, LOC107788473, LOC107788480, LOC107788482,
LOC107788494, LOC107788508, LOC107788512, LOC107788516, LOC107788518, LOC107788526, LOC107788527, LOC107788540, LOC107788546, LOC107788548, LOC107788551, LOC107788555, LOC107788567, LOC107788572, LOC107788576, LOC107788582, LOC107788585, LOC107788592, LOC107788596, LOC107788601, LOC107788615, LOC107788616, LOC107788619, LOC107788622, LOC107788627,
LOC107788631, LOC107788635, LOC107788661, LOC107788674, LOC107788684, LOC107788685, LOC107788687, LOC107788688, LOC107788697, LOC107788700, LOC107788710, LOC107788711, LOC107788729, LOC107788735, LOC107788736, LOC107788744, LOC107788749, LOC107788759, LOC107788762, LOC107788773, LOC107788778, LOC107788780, LOC107788802, LOC107788810, LOC107788821,
LOC107788826, LOC107788831, LOC107788837, LOC107788838, LOC107788839, LOC107788845, LOC107788846, LOC107788848, LOC107788851, LOC107788859, LOC107788861, LOC107788866, LOC107788868, LOC107788874, LOC107788882, LOC107788887, LOC107788892, LOC107788893, LOC107788896, LOC107788898, LOC107788899, LOC107788900, LOC107788903, LOC107788911, LOC107788917,
LOC107788924, LOC107788934, LOC107788935, LOC107788937, LOC107788939, LOC107788940, LOC107788941, LOC107788945, LOC107788946, LOC107788947, LOC107788949, LOC107788953, LOC107788958, LOC107788964, LOC107788966, LOC107788968, LOC107788972, LOC107788975, LOC107788998, LOC107788999, LOC107789022, LOC107789026, LOC107789034, LOC107789041, LOC107789048,
LOC107789049, LOC107789051, LOC107789052, LOC107789056, LOC107789058, LOC107789060, LOC107789062, LOC107789069, LOC107789071, LOC107789072, LOC107789076, LOC107789087, LOC107789094, LOC107789098, LOC107789099, LOC107789107, LOC107789110, LOC107789130, LOC107789134, LOC107789136, LOC107789143, LOC107789149, LOC107789153, LOC107789160, LOC107789162,
LOC107789165, LOC107789167, LOC107789169, LOC107789174, LOC107789175, LOC107789178, LOC107789180, LOC107789188, LOC107789197, LOC107789199, LOC107789205, LOC107789206, LOC107789213, LOC107789222, LOC107789225, LOC107789228, LOC107789235, LOC107789243, LOC107789252, LOC107789253, LOC107789255, LOC107789258, LOC107789259, LOC107789264, LOC107789271,
LOC107789273, LOC107789285, LOC107789296, LOC107789301, LOC107789307, LOC107789311, LOC107789313, LOC107789318, LOC107789320, LOC107789323, LOC107789325, LOC107789326, LOC107789331, LOC107789345, LOC107789348, LOC107789350, LOC107789364, LOC107789368, LOC107789372, LOC107789374, LOC107789377, LOC107789396, LOC107789400, LOC107789407, LOC107789422,
LOC107789428, LOC107789436, LOC107789440, LOC107789441, LOC107789443, LOC107789455, LOC107789463, LOC107789471, LOC107789474, LOC107789479, LOC107789484, LOC107789492, LOC107789493, LOC107789496, LOC107789501, LOC107789505, LOC107789510, LOC107789517, LOC107789521, LOC107789522, LOC107789526, LOC107789543, LOC107789547, LOC107789552, LOC107789556,
LOC107789559, LOC107789563, LOC107789564, LOC107789568, LOC107789572, LOC107789573, LOC107789590, LOC107789596, LOC107789613, LOC107789623, LOC107789625, LOC107789635, LOC107789639, LOC107789642, LOC107789643, LOC107789647, LOC107789648, LOC107789651, LOC107789652, LOC107789666, LOC107789667, LOC107789681, LOC107789682, LOC107789685, LOC107789689,
LOC107789690, LOC107789693, LOC107789696, LOC107789703, LOC107789706, LOC107789708, LOC107789709, LOC107789724, LOC107789733, LOC107789737, LOC107789741, LOC107789750, LOC107789756, LOC107789770, LOC107789772, LOC107789778, LOC107789780, LOC107789785, LOC107789788, LOC107789789, LOC107789790, LOC107789793, LOC107789795, LOC107789796, LOC107789800,
LOC107789807, LOC107789809, LOC107789812, LOC107789816, LOC107789830, LOC107789849, LOC107789852, LOC107789854, LOC107789859, LOC107789862, LOC107789872, LOC107789874, LOC107789875, LOC107789876, LOC107789881, LOC107789885, LOC107789890, LOC107789892, LOC107789899, LOC107789901, LOC107789920, LOC107789921, LOC107789922, LOC107789923, LOC107789942,
LOC107789943, LOC107789945, LOC107789950, LOC107789958, LOC107789959, LOC107789965, LOC107789966, LOC107789968, LOC107789973, LOC107789977, LOC107789986, LOC107790001, LOC107790005, LOC107790019, LOC107790025, LOC107790029, LOC107790031, LOC107790042, LOC107790051, LOC107790059, LOC107790064, LOC107790066, LOC107790067, LOC107790068, LOC107790072,
LOC107790073, LOC107790080, LOC107790088, LOC107790118, LOC107790119, LOC107790121, LOC107790124, LOC107790133, LOC107790147, LOC107790149, LOC107790151, LOC107790154, LOC107790155, LOC107790159, LOC107790164, LOC107790172, LOC107790174, LOC107790177, LOC107790188, LOC107790189, LOC107790191, LOC107790192, LOC107790199, LOC107790205, LOC107790211,
LOC107790229, LOC107790235, LOC107790245, LOC107790250, LOC107790272, LOC107790275, LOC107790286, LOC107790291, LOC107790300, LOC107790306, LOC107790308, LOC107790311, LOC107790313, LOC107790318, LOC107790344, LOC107790345, LOC107790367, LOC107790373, LOC107790394, LOC107790397, LOC107790401, LOC107790404, LOC107790414, LOC107790415, LOC107790419,
LOC107790422, LOC107790428, LOC107790435, LOC107790446, LOC107790447, LOC107790449, LOC107790468, LOC107790475, LOC107790482, LOC107790505, LOC107790510, LOC107790515, LOC107790521, LOC107790527, LOC107790534, LOC107790535, LOC107790544, LOC107790547, LOC107790548, LOC107790552, LOC107790556, LOC107790559, LOC107790566, LOC107790567, LOC107790568,
LOC107790569, LOC107790581, LOC107790585, LOC107790592, LOC107790594, LOC107790595, LOC107790605, LOC107790606, LOC107790607, LOC107790612, LOC107790615, LOC107790618, LOC107790624, LOC107790626, LOC107790628, LOC107790636, LOC107790637, LOC107790638, LOC107790655, LOC107790660, LOC107790667, LOC107790671, LOC107790672, LOC107790676, LOC107790687,
LOC107790693, LOC107790695, LOC107790701, LOC107790710, LOC107790721, LOC107790740, LOC107790743, LOC107790748, LOC107790757, LOC107790765, LOC107790774, LOC107790778, LOC107790780, LOC107790787, LOC107790793, LOC107790797, LOC107790798, LOC107790801, LOC107790817, LOC107790818, LOC107790822, LOC107790825, LOC107790839, LOC107790842, LOC107790852,
LOC107790853, LOC107790858, LOC107790860, LOC107790865, LOC107790868, LOC107790874, LOC107790876, LOC107790877, LOC107790883, LOC107790885, LOC107790886, LOC107790888, LOC107790889, LOC107790890, LOC107790891, LOC107790893, LOC107790899, LOC107790906, LOC107790909, LOC107790918, LOC107790935, LOC107790942, LOC107790944, LOC107790949, LOC107790957,
LOC107790989, LOC107790995, LOC107790996, LOC107790999, LOC107791001, LOC107791003, LOC107791004, LOC107791005, LOC107791009, LOC107791013, LOC107791023, LOC107791026, LOC107791040, LOC107791046, LOC107791047, LOC107791054, LOC107791059, LOC107791088, LOC107791098, LOC107791099, LOC107791107, LOC107791110, LOC107791112, LOC107791115, LOC107791119,
LOC107791125, LOC107791132, LOC107791138, LOC107791139, LOC107791141, LOC107791143, LOC107791146, LOC107791156, LOC107791158, LOC107791168, LOC107791170, LOC107791171, LOC107791175, LOC107791188, LOC107791191, LOC107791205, LOC107791208, LOC107791210, LOC107791212, LOC107791215, LOC107791227, LOC107791228, LOC107791229, LOC107791233, LOC107791236,
LOC107791239, LOC107791255, LOC107791261, LOC107791279, LOC107791284, LOC107791297, LOC107791304, LOC107791307, LOC107791310, LOC107791311, LOC107791314, LOC107791324, LOC107791325, LOC107791326, LOC107791331, LOC107791334, LOC107791335, LOC107791339, LOC107791356, LOC107791359, LOC107791360, LOC107791368, LOC107791380, LOC107791386, LOC107791397,
LOC107791398, LOC107791401, LOC107791410, LOC107791430, LOC107791439, LOC107791446, LOC107791447, LOC107791448, LOC107791451, LOC107791452, LOC107791456, LOC107791465, LOC107791467, LOC107791469, LOC107791475, LOC107791476, LOC107791486, LOC107791488, LOC107791494, LOC107791506, LOC107791519, LOC107791524, LOC107791528, LOC107791529, LOC107791532,
LOC107791539, LOC107791541, LOC107791545, LOC107791548, LOC107791550, LOC107791552, LOC107791554, LOC107791557, LOC107791559, LOC107791569, LOC107791571, LOC107791573, LOC107791575, LOC107791577, LOC107791579, LOC107791581, LOC107791595, LOC107791597, LOC107791601, LOC107791611, LOC107791612, LOC107791615, LOC107791617, LOC107791619, LOC107791621
